One subsystem of EMBL GEMs Bacillus oceanisediminis 2691, a genome-scale metabolic model of Bacillus oceanisediminis 2691: 4 reactions and 3 genes.
The model file names no subsystems; reactions are grouped by the subsystem or pathway that their identifiers have in BiGG, VMH, KEGG or MetaCyc, so a group may be only a fragment of its pathway.

- DCMP + H+ + H2O <=> DUMP + Ammonium in the cytosol. DCMP deaminase (EC 3.5.4.12), encoded by WP_009333029.1.
- Cytosine + Alpha-D-Ribose 1-phosphate => Cytidine + Phosphate in the cytosol. Pyrimidine-nucleoside phosphorylase (cytosine) (EC 2.4.2.2), encoded by WP_019380340.1.
- Cytidine + ITP => CMP + H+ + IDP in the cytosol. ITP:cytidine 5'-phosphotransferase (EC 2.7.1.48), encoded by WP_009333054.1.
- ITP + Uridine => H+ + IDP + UMP in the cytosol. Uridine kinase (ITP:Uridine) (EC 2.7.1.48), encoded by WP_009333054.1.

Subsystem: Pyrimidine metabolism